# Cell wall organisation > cell wall proteins > hydroxyproline-rich glycoprotein activities > extensin activities

Organism: Aquilegia oxysepala
Source: MapMan bin assignment (PLAZA 5.0)

Cell wall organisation > cell wall proteins > hydroxyproline-rich glycoprotein activities > extensin activities > LRR-domain extensin (7):
Aqoxy1G02372, Aqoxy2G03442, Aqoxy5G01412, Aqoxy6G00922, Aqoxy7G01802, Aqoxy7G02560, Aqoxy7G03765

Cell wall organisation > cell wall proteins > hydroxyproline-rich glycoprotein activities > extensin activities > extensin glycosylation (3):
Aqoxy6G01035, Aqoxy5G03586, Aqoxy5G03565

Identifier: 21.4.1.3
Parent bin: Cell wall organisation > cell wall proteins > hydroxyproline-rich glycoprotein activities
Child terms with annotated genes: Cell wall organisation > cell wall proteins > hydroxyproline-rich glycoprotein activities > extensin activities > LRR-domain extensin (7); Cell wall organisation > cell wall proteins > hydroxyproline-rich glycoprotein activities > extensin activities > extensin glycosylation (3)
